Valine, leucine and isoleucine biosynthesis - Geobacter anodireducens
KEGG pathway gao00290
Organism: Geobacter anodireducens (Prokaryotes > Bacteria > Thermodesulfobacteriota > Geobacter)
Genes are placed on KEGG's reference pathway by orthology. The organism may not use every step.
Only part of this genome's gene assignments is listed here.
Class: Metabolism > Amino acid metabolism

[Valine/isoleucine biosynthesis, pyruvate => valine / 2-oxobutanoate => isoleucine (module M00019, complete in this genome)]
Step 1: Pyruvate => (S)-2-Acetolactate. (S)-2-Acetolactate + CO2 <=> 2 Pyruvate (R00226, EC 2.2.1.6). Catalysed by acetolactate synthase I/II/III large subunit: A2G06_07300; acetolactate synthase I/III small subunit: A2G06_07305.
Step 2: (S)-2-Acetolactate <=> 3-Hydroxy-3-methyl-2-oxobutanoic acid (R05071, EC 1.1.1.86). Catalysed by ketol-acid reductoisomerase: A2G06_07310.
Step 3: 3-Hydroxy-3-methyl-2-oxobutanoic acid <=> (R)-2,3-Dihydroxy-3-methylbutanoate. (R)-2,3-Dihydroxy-3-methylbutanoate + NADP+ <=> 3-Hydroxy-3-methyl-2-oxobutanoic acid + NADPH + H+ (R04440, EC 1.1.1.86). Catalysed by ketol-acid reductoisomerase: A2G06_07310.
* Alternative to steps 2-3: (S)-2-Acetolactate => (R)-2,3-Dihydroxy-3-methylbutanoate. (R)-2,3-Dihydroxy-3-methylbutanoate + NADP+ <=> (S)-2-Acetolactate + NADPH + H+ (R04439, EC 1.1.1.86). Catalysed by ketol-acid reductoisomerase: A2G06_07310.
Step 4: (R)-2,3-Dihydroxy-3-methylbutanoate => 3-Methyl-2-oxobutanoic acid. (R)-2,3-Dihydroxy-3-methylbutanoate <=> 3-Methyl-2-oxobutanoic acid + H2O (R04441, EC 4.2.1.9). Catalysed by dihydroxy-acid dehydratase: A2G06_07295.
Step 5: 3-Methyl-2-oxobutanoic acid => L-Valine. L-Valine + 2-Oxoglutarate <=> 3-Methyl-2-oxobutanoic acid + L-Glutamate (R01214, EC 2.6.1.42). Catalysed by branched-chain amino acid aminotransferase: A2G06_03430.
Step 6: New starting compound: 2-Oxobutanoate => (S)-2-Aceto-2-hydroxybutanoate. Pyruvate + 2-Oxobutanoate <=> (S)-2-Aceto-2-hydroxybutanoate + CO2 (R08648, EC 2.2.1.6). Catalysed by acetolactate synthase I/II/III large subunit: A2G06_07300; acetolactate synthase I/III small subunit: A2G06_07305.
Step 7: (S)-2-Aceto-2-hydroxybutanoate <=> (R)-3-Hydroxy-3-methyl-2-oxopentanoate (R05069, EC 1.1.1.86). Catalysed by ketol-acid reductoisomerase: A2G06_07310.
Step 8: (R)-3-Hydroxy-3-methyl-2-oxopentanoate <=> (R)-2,3-Dihydroxy-3-methylpentanoate. (R)-2,3-Dihydroxy-3-methylpentanoate + NADP+ <=> (R)-3-Hydroxy-3-methyl-2-oxopentanoate + NADPH + H+ (R05068, EC 1.1.1.86). Catalysed by ketol-acid reductoisomerase: A2G06_07310.
Step 9: (R)-2,3-Dihydroxy-3-methylpentanoate => (S)-3-Methyl-2-oxopentanoic acid. (R)-2,3-Dihydroxy-3-methylpentanoate <=> (S)-3-Methyl-2-oxopentanoic acid + H2O (R05070, EC 4.2.1.9). Catalysed by dihydroxy-acid dehydratase: A2G06_07295.
Step 10: (S)-3-Methyl-2-oxopentanoic acid => L-Isoleucine. L-Isoleucine + 2-Oxoglutarate <=> (S)-3-Methyl-2-oxopentanoic acid + L-Glutamate (R02199, EC 2.6.1.42). Catalysed by branched-chain amino acid aminotransferase: A2G06_03430.

[Leucine biosynthesis, 2-oxoisovalerate => 2-oxoisocaproate (module M00432, partly present)]
Step 1: 3-Methyl-2-oxobutanoic acid + Acetyl-CoA => alpha-Isopropylmalate. alpha-Isopropylmalate + CoA <=> Acetyl-CoA + 3-Methyl-2-oxobutanoic acid + H2O (R01213, EC 2.3.3.13). Catalysed by 2-isopropylmalate synthase: A2G06_07325, A2G06_07920.
Step 2: alpha-Isopropylmalate <=> (2R,3S)-3-Isopropylmalate. alpha-Isopropylmalate <=> 2-Isopropylmaleate + H2O (R03968, EC 4.2.1.33). Catalysed by 3-isopropylmalate/(R)-2-methylmalate dehydratase large subunit: A2G06_07340; 3-isopropylmalate/(R)-2-methylmalate dehydratase small subunit: A2G06_07345. Then: (2R,3S)-3-Isopropylmalate <=> 2-Isopropylmaleate + H2O (R04001, EC 4.2.1.33). Catalysed by 3-isopropylmalate/(R)-2-methylmalate dehydratase large subunit: A2G06_07340; 3-isopropylmalate/(R)-2-methylmalate dehydratase small subunit: A2G06_07345.
Step 3: (2R,3S)-3-Isopropylmalate => 4-Methyl-2-oxopentanoate. Reaction R04426 then R01652.

[Further reactions]
* (R)-2-Methylmalate => 2-Methylmaleate. (R)-2-Methylmalate <=> 2-Methylmaleate + H2O (R03896, EC 4.2.1.35). Catalysed by 3-isopropylmalate/(R)-2-methylmalate dehydratase large subunit: A2G06_07340; 3-isopropylmalate/(R)-2-methylmalate dehydratase small subunit: A2G06_07345.
* 2-Methylmaleate => D-erythro-3-Methylmalate. 2-Methylmaleate + H2O <=> D-erythro-3-Methylmalate (R03898, EC 4.2.1.35). Catalysed by 3-isopropylmalate/(R)-2-methylmalate dehydratase large subunit: A2G06_07340; 3-isopropylmalate/(R)-2-methylmalate dehydratase small subunit: A2G06_07345.
* L-Leucine <=> 4-Methyl-2-oxopentanoate. L-Leucine + 2-Oxoglutarate <=> 4-Methyl-2-oxopentanoate + L-Glutamate (R01090, EC 2.6.1.42). Catalysed by branched-chain amino acid aminotransferase: A2G06_03430.

[Modules complete in this genome]
* Valine/isoleucine biosynthesis, pyruvate => valine / 2-oxobutanoate => isoleucine (M00019)
